# short-chain acyl-CoA dehydrogenase deficiency pathway

Organism: Rattus rattus
Source: Rat Genome Database Pathway Ontology annotations
Evidence codes: ISO sequence orthology

An autosomal recessive metabolic disease due to alteration in the fatty acid beta oxidation pathway.

Genes annotated directly: ISO from SMPDB (14):
- Hadhb (hydroxyacyl-CoA dehydrogenase trifunctional multienzyme complex subunit beta)
- Acadvl (acyl-CoA dehydrogenase very long chain)
- Hadha (hydroxyacyl-CoA dehydrogenase trifunctional multienzyme complex subunit alpha)
- Acsl1 (acyl-CoA synthetase long chain family member 1)
- Cpt1a (carnitine palmitoyltransferase 1A)
- Echs1 (enoyl-CoA hydratase, short chain 1)
- Acadl (acyl-CoA dehydrogenase long chain)
- Acadm (acyl-CoA dehydrogenase medium chain)
- Acads (acyl-CoA dehydrogenase short chain)
- Acat1 (acetyl-CoA acetyltransferase 1)
- Cpt2 (carnitine palmitoyltransferase 2)
- Gcdh (glutaryl-CoA dehydrogenase)
- Acaa2 (acetyl-CoA acyltransferase 2)
- Acadsb (acyl-CoA dehydrogenase short/branched chain)

Identifier: PW:0001667
Synonyms: ACADS deficiency pathway; SCADH deficiency pathway
Parent terms: is a inborn error of lipid metabolism pathway
